Pathway: Exopolysaccharide biosynthesis - Brucella intermedia
KEGG pathway oin00543
Organism: Brucella intermedia (Prokaryotes > Bacteria > Alphaproteobacteria > Brucella)
Projected from a reference pathway through KEGG orthologs, so not all of it need apply to this organism.
Class: Metabolism > Glycan biosynthesis and metabolism

Genes:
* IAR37_19335: putative colanic acid biosynthesis acetyltransferase [K03818; EC 2.3.1.-]
* IAR37_19315: undecaprenyl/decaprenyl-phosphate alpha-N-acetylglucosaminyl 1-phosphate transferase [K02851; EC 2.7.8.33, 2.7.8.35]
* cysE (IAR37_10175): serine O-acetyltransferase [K00640; EC 2.3.1.30]
* IAR37_16570: acyltransferase
